Organism: Saccharum spontaneum
Source: MapMan bin assignment (PLAZA 5.0)

Genes assigned to this bin (5):
Sspon.02G0043580-1B, Sspon.02G0043580-2D, Sspon.02G0028820-2B, Sspon.02G0028820-1A, Sspon.02G0028820-3D

MapMan bin: Solute transport > channels > magnesium cation transporter (MMgT)
Identifier: 24.3.13
Parent bin: Solute transport > channels
